Reactions with no subsystem in Cuneatibacter caecimuris DSM 29486
Subsystem of AGORA2 Cuneatibacter caecimuris DSM 29486, a genome-scale metabolic model of Cuneatibacter caecimuris DSM 29486, version 2.01. It holds 2 reactions and 10 genes.

1. ATP synthase (four protons for one ATP) (ATPS4), EC 3.6.3.14
   ADP [cytosol] + 4 H+ [extracellular space] + phosphate [cytosol] -> ATP [cytosol] + H2O [cytosol] + 3 H+ [cytosol]
   Genes: (Cuneatibacter_caecimuris_DSM_29486__.RAST.CDS.2337 or Cuneatibacter_caecimuris_DSM_29486__.RAST.CDS.2189) and unknown genes and (Cuneatibacter_caecimuris_DSM_29486__.RAST.CDS.2335 or Cuneatibacter_caecimuris_DSM_29486__.RAST.CDS.2191) and unknown gene and (Cuneatibacter_caecimuris_DSM_29486__.RAST.CDS.2333 or Cuneatibacter_caecimuris_DSM_29486__.RAST.CDS.2193) and (Cuneatibacter_caecimuris_DSM_29486__.RAST.CDS.2192 or Cuneatibacter_caecimuris_DSM_29486__.RAST.CDS.2334) and (Cuneatibacter_caecimuris_DSM_29486__.RAST.CDS.2190 or Cuneatibacter_caecimuris_DSM_29486__.RAST.CDS.2336)
   MetaNetX MNXR81785

2. bio1
   0.0030965 10-Formyltetrahydrofolate + 0.0030965 2-Demethylmenaquinone 8 + 0.0030965 5-Methyltetrahydrofolate + 0.0030965 acyl carrier protein + 0.025011 Peptidoglycan polymer (n subunits) + 0.0030965 Adenosylcobalamin + 0.42793 L-alanine + 0.0030965 S-Adenosyl-L-methionine + 0.2467 L-arginine + 0.20083 L-asparagine + 0.20083 L-aspartate + 40.1102 ATP + 0.0030965 calcium(2+) + 0.0030965 Chloride + 0.010648 cardiolipin (tetraoctadecanoyl, n-C18:0) + 0.010648 cardiolipin (14-methyl-hexadecanoyl, anteiso-C17) + 0.010648 cardiolipin (15-methyl-hexadecanoyl, iso-C17) + 0.0030965 CoA + 0.0030965 Co2+ + 0.084104 CTP + 0.0030965 Cu2+ + 0.076147 L-cysteine + 0.01632 dATP + 0.015722 dCTP + 0.015722 dGTP + DNA replication + 0.01632 dTTP + 0.0030965 FAD + 0.0030965 Fe2+ + 0.0030965 Fe3+ + 0.21909 L-glutamine + 0.21909 L-glutamate + 0.50987 Glycine + 0.001806 glycerol teichoic acid (n=45), linked, unsubstituted + 0.001806 glycerol teichoic acid (n=45), linked, D-ala substituted + 0.001806 glycerol teichoic acid (n=45), linked, glucose substituted + 0.0030965 Reduced glutathione + 0.13541 GTP + 35.5403 H2O + 0.079264 L-histidine + 0.2418 L-isoleucine + 0.0030965 potassium + 0.37539 L-leucine + 0.28544 L-lysine + 0.1278 L-methionine + 0.0030965 magnesium + 0.0030965 Mn2+ + 0.0030965 Menaquinone 8 + 0.0030965 NAD+ + 0.0030965 NADP+ + 0.010648 phosphatidylethanolamine (dioctadecanoyl, n-C18:0) + 0.010648 Phosphatidylethanolamine (14-methyl-hexadecanoyl, anteiso-C17) + 0.010648 Phosphatidylethanolamine (15-methyl-hexadecanoyl, iso-C17) + 0.010648 Phosphatidylglycerol (dioctadecanoyl, n-C18:0) + 0.010648 Phosphatidylglycerol (14-methyl-hexadecanoyl, anteiso-C17) + 0.010648 Phosphatidylglycerol (15-methyl-hexadecanoyl, iso-C17) + 0.15452 L-phenylalanine + 0.0030965 Protoheme + 0.18435 L-proline + Protein biosynthesis + 0.0030965 Putrescine + 0.0030965 Pyridoxal 5-phosphate + 0.0030965 Ubiquinone-8 + 0.0030965 Riboflavin + RNA transcription + 0.17946 L-serine + 0.0030965 Siroheme + 0.0030965 sulfate + 0.0030965 Spermidine + 0.001885 minor teichoic acid (acetylgalactosamine glucose phosphate, n=30) + 0.0030965 5,6,7,8-Tetrahydrofolate + 0.0030965 Thiamine diphosphate + 0.21107 L-threonine + 0.047202 L-tryptophan + 0.12068 L-tyrosine + 0.025011 Undecaprenyl diphosphate + 0.090832 UTP + 0.35223 L-valine + 0.0030965 Zinc -> 0.025011 Peptidoglycan polymer (n-1 subunits) + 40 ADP + 0.0030965 apoprotein + Produced biomass + 0.0030965 Cobinamide + 0.0030965 5,6-Dimethylbenzimidazole + 40 H+ + 39.9969 phosphate + 0.4846 Diphosphate  (cytosol)

Genes: Cuneatibacter_caecimuris_DSM_29486__.RAST.CDS.2337, Cuneatibacter_caecimuris_DSM_29486__.RAST.CDS.2189, Cuneatibacter_caecimuris_DSM_29486__.RAST.CDS.2335, Cuneatibacter_caecimuris_DSM_29486__.RAST.CDS.2191, Cuneatibacter_caecimuris_DSM_29486__.RAST.CDS.2333, Cuneatibacter_caecimuris_DSM_29486__.RAST.CDS.2193, Cuneatibacter_caecimuris_DSM_29486__.RAST.CDS.2192, Cuneatibacter_caecimuris_DSM_29486__.RAST.CDS.2334, Cuneatibacter_caecimuris_DSM_29486__.RAST.CDS.2190, Cuneatibacter_caecimuris_DSM_29486__.RAST.CDS.2336